Organism: Ostreococcus lucimarinus
Source: MapMan bin assignment (Mercator4 X4, Ensembl Plants 39)

Genes assigned to this bin (1):
- lhcq-like (chlorophyll a/b binding, possibly photosystem II light harvesting complex)

MapMan bin: Photosynthesis > photophosphorylation > photosystem II > LHC-II complex > LHCq component
Identifier: 1.1.1.1.5
Parent bin: Photosynthesis > photophosphorylation > photosystem II > LHC-II complex
